# Tight junction - Arvicanthis niloticus (African grass rat)
KEGG pathway anu04530
Organism: Arvicanthis niloticus (African grass rat) (Eukaryotes > Animals > Mammals > Rodents)
Derived from the reference map by orthology, which does not show that the pathway is active here.
Class: Cellular Processes > Cellular community - eukaryotes

Tight junctions (TJs) are essential for establishing a selectively permeable barrier to diffusion through the paracellular space between neighboring cells. TJs are composed of at least three types of transmembrane protein -occludin, claudin and junctional adhesion molecules (JAMs)- and a cytoplasmic 'plaque' consisting of many different proteins that form large complexes. These are proposed to be involved in junction assembly, barrier regulation, cell polarity, gene transcription, and other pathways.

[Interactions and regulation (reference wiring, genes placed by orthology)]
  Crb3 binds Pard6b/Pard6a/Pard6g and Mpp5.
  Pard6b/Pard6a/Pard6g binds Mpp5 and Prkci/Prkcz.
  Prkci/Prkcz binds Amot/Amotl1/Amotl2.
  Prkci/Prkcz activates Pard3 and Llgl2/Llgl1 by phosphorylation.
  Amot/Amotl1/Amotl2 inhibits Arhgap17.
  Arhgap17 inhibits Cdc42 and Rac1.
  Pard3 inhibits Tiam1.
  Tiam1 activates Rac1.
  Llgl2/Llgl1 binds Dlg1 and Scrib.
  Mpp5 binds Mpp4 and Mpdz.
  Mpdz binds Amot/Amotl1/Amotl2.
  Cdc42 activates Pard6b/Pard6a/Pard6g.
  Ppp2ca group (Ppp2ca, Ppp2cb, Ppp2r1b, Ppp2r1a, Ppp2r2a, Ppp2r2b, Ppp2r2d, Ppp2r2c) inhibits Prkci/Prkcz by dephosphorylation.
  Nf2 inhibits Amot/Amotl1/Amotl2.
  Cldn12 group (Cldn12, Cldn6, Cldn9, Cldn7, Cldn4, Cldn10, Cldn3, Cldn15, Cldn25, Cldn11, Cldn5, Cldn20, Cldn19, Cldn17, Cldn14, Cldn8, Cldn16, Cldn1, Cldn18, Cldn2, Cldn23, 117722060 [CLDN], 117698088 [CLDN], 117698089 [CLDN], 117698090 [CLDN], 117698091 [CLDN], 117693995 [CLDN], 117694026 [CLDN], 117694071 [CLDN], 117721466 [CLDN]) binds Cldn12 group.
  Cldn12 group binds Tjp3, Pard3 and Tjp1.
  Tjp1 binds Tjap1.
  Tjap1 binds the complex of Dlg3 + Dlg2.
  Tjp1 binds Cgn and Cgnl1.
  Cgn activates Gata4.
  Cgn inhibits Arhgef2.
  Arhgef2 activates Rhoa/117715446 [RHOA].
  Rhoa/117715446 [RHOA] activates Gata4.
  Gata4 induces expression of Cldn12 group.
  Cgnl1 inhibits Arhgef2.
  Ocln binds Ocln.
  Ocln binds Pard3 and Tjp1.
  F11r/Jam2/Jam3 binds F11r/Jam2/Jam3.
  F11r/Jam2/Jam3 binds Pard3 and Tjp1.
  Popdc1 binds Popdc1.
  Popdc1 binds Tjp1.
  Nedd4/Nedd4l ubiquitinates Dlg3.
  Marveld3 binds Marveld3.
  Marveld3 inhibits Map3k1.
  Map3k1 activates Mapk8/Mapk9 by phosphorylation.
  Mapk8/Mapk9 activates Jun by phosphorylation.
  Jun induces expression of 117707124 [CD1]/117707261 [CD1]/117707352 [CD1].
  Tjp1 inhibits Ybx3 group (Ybx3, 117715097 [CSDA], 117697736 [CSDA], 117697753 [CSDA], 117705700 [CSDA], 117716050 [CSDA], 117716394 [CSDA], 117716396 [CSDA], 117716401 [CSDA], 117723434 [CSDA], 117723435 [CSDA], 117723436 [CSDA], 117698876 [CSDA], 117698883 [CSDA], 117701283 [CSDA], 117701300 [CSDA], 117708789 [CSDA], 117701536 [CSDA], 117701643 [CSDA], 117702398 [CSDA], 117695021 [CSDA], 117710369 [CSDA], 117713396 [CSDA], 117695732 [CSDA], 117696029 [CSDA], 117696085 [CSDA]).
  Cftr binds Tjp1 and Nherf1.
  Nherf1 binds Ezr/Rdx/Msn.
  Ezr/Rdx/Msn binds Actb/Actg1.
  Hspa4 inhibits Tjp1.
  The complex of Cdk4 + Sympk + Ybx3 group binds Cdk4.
  The complex of Cdk4 + Sympk + Ybx3 group activates Ccnd1.
  The complex of Cdk4 + Sympk + Ybx3 group induces expression of Pcna.
  The complex of Cdk4 + Sympk + Ybx3 group represses expression of Erbb2 and Runx1.
  Calcium cation activates Map3k5.
  Map3k5 activates Map2k7.
  Map2k7 activates Mapk8/Mapk9.
  Mapk8/Mapk9 activates Src.
  Src activates Tjp1 and Ocln by phosphorylation.
  Prkce activates Ezr/Rdx/Msn by phosphorylation.
  Tjp1 binds Cttn/Hcls1 and Vasp.
  Cgn binds Arhgef18.
  Arhgef18 activates Rhoa/117715446 [RHOA].
  Rhoa/117715446 [RHOA] activates Rock1/Rock2.
  Rock1/Rock2 activates Myl2.
  Cttn/Hcls1 binds Actr2 group (Actr2, Actr3, Actr3b, Arpc5, Arpc5l, Arpc4, Arpc3, Arpc1a, Arpc1b, Arpc2), Actb/Actg1 and Whamm/Was.
  Ppp2ca group inhibits Ocln by dephosphorylation.
  The complex of Actr2 group + Actb/Actg1 + Whamm/Was binds Actr2 group.
  Rab13 inhibits Prkaca/Prkacb.
  Prkaca/Prkacb activates Vasp by phosphorylation.
  Igsf5 binds Igsf5.
  Igsf5 binds Magi1.
  Magi1 binds Synpo and Actn1/Actn4.
  Actn1/Actn4 binds Micall2.
  Micall2 binds Rab8a/Rab8b and Rab13.
  Prkci/Prkcz inhibits Epb41l4b by phosphorylation.
  Prkci/Prkcz binds Pard6b/Pard6a/Pard6g.
  Prkci/Prkcz activates Stk11 by phosphorylation.
  Epb41l4b activates Arhgef18.
  Stk11 activates Prkaa1 group (Prkaa1, Prkaa2, Prkab1, Prkab2, Prkag3, Prkag1, Prkag2) by phosphorylation.
  Stk11 activates Arhgef18.
  Prkaa1 group indirectly activates Myl2 by phosphorylation.
  Myl2 activates Myh9 group (Myh9, Myh11, Myh10, Myh14, Myl6b, Myl6, Myl9, 117693346 [MYL12], 117693665 [MYL12], 117694454 [MYL12]).
  Actb/Actg1 binds Synpo and Actn1/Actn4.
  Marveld2 binds Marveld2.
  Marveld2 binds Tjp1 and Tuba8 group (Tuba8, Tuba4a, Tuba1a, Tuba1b, Tubal3, 117714897 [TUBA], 117714960 [TUBA], 117712095 [TUBA], 117718519 [TUBA]).
  Tuba8 group activates Cdc42.
  Cdc42 activates Whamm/Was.
  Whamm/Was binds Actr2 group and Actb/Actg1.
  Actr2 group binds Actb/Actg1.
  Tjp1 binds Tuba8 group.
  F11r binds F11r.
  F11r binds Afdn.
  Afdn binds Tjp1/Tjp2 and Rap1a.
  Rap1a indirectly activates Itgb1.
  Tjp1/Tjp2 binds Rapgef2.
  Rapgef2 activates Rap2c.
  Rap2c inhibits Rhoa/117715446 [RHOA].
  F11r binds Rapgef6 and Tjp1/Tjp2.
  Rapgef6 activates Rap1a.

[Genes]
  Crb3 (117705498): protein crumbs homolog 3 [K06090]
  Cldn12 (117720853): claudin-12 [K06087]
  117722060: claudin-22-like [K06087]
  Cldn6 (117711467): claudin-6 [K06087]
  Cldn9 (117711550): claudin-9 [K06087]
  Cldn7 (117711646): claudin-7 [K06087]
  Cldn4 (117697673): claudin-4 [K06087]
  Cldn10 (117705465): claudin-10 isoform X1 [K06087]
  Cldn3 (117698041): claudin-3 [K06087]
  117698088: claudin-13-like [K06087]
  117698089: claudin-13-like [K06087]
  117698090: claudin-13-like [K06087]
  117698091: claudin-13-like [K06087]
  Cldn15 (117698174): claudin-15 [K06087]
  Cldn25 (117698869): putative claudin-25 [K06087]
  Cldn11 (117706978): claudin-11 [K06087]
  Cldn5 (117717839): claudin-5 [K06087]
  Cldn20 (117700167): claudin-20 [K06087]
  Cldn19 (117708198): claudin-19 [K06087]
  Cldn17 (117717897): claudin-17 [K06087]
  Cldn14 (117717922): claudin-14 isoform X1 [K06087]
  Cldn8 (117717931): claudin-8 [K06087]
  Cldn16 (117718096): claudin-16 [K06087]
  Cldn1 (117718227): LOW QUALITY PROTEIN: claudin-1 [K06087]
  Cldn18 (117693587): claudin-18 isoform X1 [K06087]
  Cldn2 (117693950): claudin-2 [K06087]
  117693995: claudin-34-like [K06087]
  117694026: claudin-34-like [K06087]
  117694071: claudin-34-like [K06087]
  117721466: claudin-22 [K06087]
  Cldn23 (117721602): claudin-23 [K06087]
  Ocln (117724046): occludin isoform X1 [K06088]
  F11r (117722065): junctional adhesion molecule A [K06089]
  Jam2 (117717802): junctional adhesion molecule B [K06735]
  Jam3 (117714250): junctional adhesion molecule C [K06785]
  Popdc1 (117724139): blood vessel epicardial substance [K21108]
  Cdc42 (117708461): cell division control protein 42 homolog isoform X1 [K04393]
  Pard6b (117704526): partitioning defective 6 homolog beta isoform X1 [K06093]
  Pard6a (117723270): partitioning defective 6 homolog alpha isoform X1 [K06093]
  Pard6g (117720011): partitioning defective 6 homolog gamma [K06093]
  Mpp5 (117697171): MAGUK p55 subfamily member 5 isoform X1 [K06091]
  Mpp4 (117705306): LOW QUALITY PROTEIN: MAGUK p55 subfamily member 4 [K21109]
  Tjp3 (117696500): tight junction protein ZO-3 [K06097]
  Mpdz (117709374): multiple PDZ domain protein isoform X1 [K06095]
  Prkcz (117708435): protein kinase C zeta type isoform X1 [K18952; EC 2.7.11.13]
  Prkci (117706861): protein kinase C iota type [K06069; EC 2.7.11.13]
  Amot (117695267): angiomotin [K16819]
  Amotl1 (117699736): angiomotin-like protein 1 isoform X1 [K06104]
  Amotl2 (117693270): angiomotin-like protein 2 [K06104]
  Arhgap17 (117717217): rho GTPase-activating protein 17 [K20638]
  Rac1 (117697870): ras-related C3 botulinum toxin substrate 1 isoform X1 [K04392]
  Nf2 (117712362): merlin isoform X1 [K16684]
  Llgl2 (117709982): LLGL scribble cell polarity complex component 2 isoform X1 [K06094]
  Llgl1 (117710525): lethal(2) giant larvae protein homolog 1 isoform X1 [K06094]
  Dlg1 (117718155): disks large homolog 1 isoform X1 [K12076]
  Scrib (117718883): protein scribble homolog isoform X1 [K16175]
  Ppp2ca (117709998): serine/threonine-protein phosphatase 2A catalytic subunit alpha isoform [K04382; EC 3.1.3.16]
  Ppp2cb (117721629): serine/threonine-protein phosphatase 2A catalytic subunit beta isoform [K04382; EC 3.1.3.16]
  Ppp2r1b (117699505): serine/threonine-protein phosphatase 2A 65 kDa regulatory subunit A beta isoform isoform X1 [K03456]
  Ppp2r1a (117700879): serine/threonine-protein phosphatase 2A 65 kDa regulatory subunit A alpha isoform [K03456]
  Ppp2r2a (117705373): serine/threonine-protein phosphatase 2A 55 kDa regulatory subunit B alpha isoform isoform X1 [K04354]
  Ppp2r2b (117719763): serine/threonine-protein phosphatase 2A 55 kDa regulatory subunit B beta isoform isoform X1 [K04354]
  Ppp2r2d (117710161): serine/threonine-protein phosphatase 2A 55 kDa regulatory subunit B delta isoform isoform X1 [K04354]
  Ppp2r2c (117712931): protein phosphatase 2, regulatory subunit B, gamma [K04354]
  Pard3 (117722857): partitioning defective 3 homolog isoform X1 [K04237]
  Tiam1 (117717813): LOW QUALITY PROTEIN: T-lymphoma invasion and metastasis-inducing protein 1 [K05731]
  Tjp1 (117703064): tight junction protein ZO-1 isoform X1 [K05701]
  Tjap1 (117722216): tight junction-associated protein 1 isoform X1 [K06105]
  Dlg2 (117693998): disks large homolog 2 isoform X1 [K12075]
  Dlg3 (117694133): disks large homolog 3 isoform X1 [K21098]
  Nedd4 (117699624): E3 ubiquitin-protein ligase NEDD4 isoform X1 [K10591; EC 2.3.2.26]
  Nedd4l (117719576): E3 ubiquitin-protein ligase NEDD4-like isoform X1 [K13305; EC 2.3.2.26]
  Cgn (117707648): cingulin [K06102]
  Cgnl1 (117699876): cingulin-like protein 1 [K21110]
  Arhgef2 (117706621): rho guanine nucleotide exchange factor 2 isoform X1 [K12791]
  117715446: Ras homolog gene family, member A [K04513]
  Rhoa (117725075): transforming protein RhoA [K04513]
  Gata4 (117705928): transcription factor GATA-4 isoform X1 [K09183]
  Marveld3 (117723019): MARVEL domain-containing protein 3 isoform X1 [K21099]
  Map3k1 (117723859): mitogen-activated protein kinase kinase kinase 1 [K04416; EC 2.7.11.25]
  Mapk8 (117705037): mitogen-activated protein kinase 8 isoform X1 [K04440; EC 2.7.11.24]
  Mapk9 (117709966): mitogen-activated protein kinase 9 isoform X1 [K04440; EC 2.7.11.24]
  Jun (117709069): transcription factor AP-1 [K04448]
  117707124: antigen-presenting glycoprotein CD1d-like isoform X1 [K06448]
  117707261: antigen-presenting glycoprotein CD1d isoform X1 [K06448]
  117707352: antigen-presenting glycoprotein CD1d-like [K06448]
  Cftr (117720697): cystic fibrosis transmembrane conductance regulator [K05031; EC 5.6.1.6]
  Cdk4 (117696408): cyclin-dependent kinase 4 isoform X1 [K02089; EC 2.7.11.22]
  Ybx3 (117714789): Y-box-binding protein 3 [K06099]
  117715097: Y-box-binding protein 3-like [K06099]
  117697736: Y-box-binding protein 3-like [K06099]
  117697753: Y-box-binding protein 3-like [K06099]
  117705700: Y-box-binding protein 3-like [K06099]
  117716050: Y-box-binding protein 3-like [K06099]
  117716394: Y-box-binding protein 3-like [K06099]
  117716396: Y-box-binding protein 3-like [K06099]
  117716401: Y-box-binding protein 3-like [K06099]
  117723434: Y-box-binding protein 3-like [K06099]
  117723435: Y-box-binding protein 3-like [K06099]
  117723436: Y-box-binding protein 3-like [K06099]
  117698876: Y-box-binding protein 3-like [K06099]
  117698883: Y-box-binding protein 3-like [K06099]
  117701283: Y-box-binding protein 3-like [K06099]
  117701300: Y-box-binding protein 3-like [K06099]
  117708789: Y-box-binding protein 3-like [K06099]
  117701536: Y-box-binding protein 3-like [K06099]
  117701643: Y-box-binding protein 3-like [K06099]
  117702398: Y-box-binding protein 3-like [K06099]
  117695021: Y-box-binding protein 3-like [K06099]
  117710369: Y-box-binding protein 3-like [K06099]
  117713396: Y-box-binding protein 3-like [K06099]
  117695732: Y-box-binding protein 3-like [K06099]
  117696029: Y-box-binding protein 3-like [K06099]
  117696085: Y-box-binding protein 3-like [K06099]
  Sympk (117708142): symplekin isoform X1 [K06100]
  Pcna (117704518): proliferating cell nuclear antigen [K04802]
  Ccnd1 (117711496): G1/S-specific cyclin-D1 isoform X1 [K04503]
  Erbb2 (117710649): receptor tyrosine-protein kinase erbB-2 [K05083; EC 2.7.10.1]
  Runx1 (117717806): runt-related transcription factor 1 isoform X1 [K08367]
  Hspa4 (117710038): heat shock 70 kDa protein 4 [K09489]
  Nherf1 (117711668): Na(+)/H(+) exchange regulatory cofactor NHE-RF1 [K13365]
  Ezr (117700121): ezrin isoform X1 [K08007]
  Rdx (117699413): radixin [K05762]
  Msn (117694351): moesin [K05763]
  Prkce (117717018): protein kinase C epsilon type [K18050; EC 2.7.11.13]
  Actb (117697924): actin, cytoplasmic 1 [K05692]
  Actg1 (117710865): actin, cytoplasmic 2 [K05692]
  Cacna1d (117705045): voltage-dependent L-type calcium channel subunit alpha-1D isoform X1 [K04851]
  Map3k5 (117701010): mitogen-activated protein kinase kinase kinase 5 [K04426; EC 2.7.11.25]
  Map2k7 (117697775): dual specificity mitogen-activated protein kinase kinase 7 isoform X1 [K04431; EC 2.7.12.2]
  Src (117703400): proto-oncogene tyrosine-protein kinase Src isoform X1 [K05704; EC 2.7.10.2]
  Cttn (117706998): src substrate cortactin isoform X1 [K06106]
  Hcls1 (117717805): hematopoietic lineage cell-specific protein [K06106]
  Actr2 (117712651): actin-related protein 2 isoform X1 [K17260]
  Actr3 (117716097): actin-related protein 3 [K18584]
  Actr3b (117720567): actin-related protein 3B isoform X1 [K18584]
  Arpc1a (117697994): actin-related protein 2/3 complex subunit 1A [K05757]
  Arpc1b (117698281): actin-related protein 2/3 complex subunit 1B [K05757]
  Arpc2 (117705773): actin-related protein 2/3 complex subunit 2 [K05758]
  Arpc3 (117697653): actin-related protein 2/3 complex subunit 3 [K05756]
  Arpc4 (117714669): actin-related protein 2/3 complex subunit 4 [K05755]
  Arpc5 (117716311): actin-related protein 2/3 complex subunit 5 [K05754]
  Arpc5l (117703049): actin-related protein 2/3 complex subunit 5-like protein [K05754]
  Whamm (117698079): WASP homolog-associated protein with actin, membranes and microtubules isoform X1 [K20479]
  Was (117694799): wiskott-Aldrich syndrome protein [K05747]
  Vasp (117717352): vasodilator-stimulated phosphoprotein isoform X1 [K06274]
  Prkaca (117723055): cAMP-dependent protein kinase catalytic subunit alpha isoform X2 [K04345; EC 2.7.11.11]
  Prkacb (117706647): cAMP-dependent protein kinase catalytic subunit beta isoform X1 [K04345; EC 2.7.11.11]
  Rab13 (117706701): ras-related protein Rab-13 isoform X1 [K06109]
  Arhgef18 (117698074): rho guanine nucleotide exchange factor 18 isoform X1 [K21066]
  Rock1 (117719597): rho-associated protein kinase 1 isoform X1 [K04514; EC 2.7.11.39]
  Rock2 (117716790): rho-associated protein kinase 2 [K17388; EC 2.7.11.39]
  Myl2 (117698422): myosin regulatory light chain 2, ventricular/cardiac muscle isoform [K10351]
  Epb41l4b (117709330): band 4.1-like protein 4B isoform X1 [K21111]
  Stk11 (117696120): serine/threonine-protein kinase STK11 isoform X1 [K07298; EC 2.7.11.1]
  Prkaa1 (117723868): 5'-AMP-activated protein kinase catalytic subunit alpha-1 isoform X1 [K07198; EC 2.7.11.31]
  Prkaa2 (117708512): 5'-AMP-activated protein kinase catalytic subunit alpha-2 isoform X1 [K07198; EC 2.7.11.31]
  Prkab1 (117698037): 5'-AMP-activated protein kinase subunit beta-1 [K07199]
  Prkab2 (117707094): 5'-AMP-activated protein kinase subunit beta-2 isoform X1 [K07199]
  Prkag3 (117705444): 5'-AMP-activated protein kinase subunit gamma-3 isoform X2 [K07200]
  Prkag1 (117719091): 5'-AMP-activated protein kinase subunit gamma-1 isoform X1 [K07200]
  Prkag2 (117720702): 5'-AMP-activated protein kinase subunit gamma-2 isoform X1 [K07200]
  Myh9 (117719233): myosin-9 [K10352]
  Myh11 (117710172): myosin-11 isoform X1 [K10352]
  Myh10 (117711001): myosin-10 isoform X1 [K10352]
  Myh14 (117713822): myosin-14 isoform X1 [K10352]
  Myl6b (117696658): myosin light chain 6B [K12751]
  Myl6 (117696659): myosin light polypeptide 6 isoform X1 [K12751]
  Myl9 (117704222): myosin regulatory light polypeptide 9 [K12755]
  117693346: myosin regulatory light chain RLC-A [K12757]
  117693665: myosin regulatory light chain 12B [K12757]
  117694454: myosin regulatory light chain 12B-like [K12757]
  Igsf5 (117717659): immunoglobulin superfamily member 5 [K06786]
  Magi1 (117714733): membrane-associated guanylate kinase, WW and PDZ domain-containing protein 1 isoform X1 [K05631]
  Synpo (117719734): synaptopodin isoform X1 [K21112]
  Actn1 (117697098): alpha-actinin-1 isoform X1 [K05699]
  Actn4 (117721403): alpha-actinin-4 isoform X1 [K05699]
  Micall2 (117697693): MICAL-like protein 2 isoform X1 [K21068]
  Rab8a (117721534): ras-related protein Rab-8A [K07901]
  Rab8b (117699482): ras-related protein Rab-8B [K07902]
  Rapgef6 (117711427): rap guanine nucleotide exchange factor 6 isoform X1 [K08020]
  Rap1a (117707587): ras-related protein Rap-1A [K04353]
  Itgb1 (117723085): integrin beta-1 [K05719]
  Afdn (117700252): afadin isoform X1 [K05702]
  Tjp2 (117710400): tight junction protein ZO-2 isoform X1 [K06098]
  Rapgef2 (117707165): rap guanine nucleotide exchange factor 2 isoform X1 [K08018]
  Rap2c (117694817): ras-related protein Rap-2c [K07839]
  Marveld2 (117723751): MARVEL domain-containing protein 2 [K17291]
  117714897: tubulin alpha-3 chain [K07374]
  117714960: tubulin alpha-3 chain isoform X1 [K07374]
  Tuba8 (117715120): tubulin alpha-8 chain [K07374]
  Tuba4a (117705322): tubulin alpha-4A chain isoform X1 [K07374]
  117712095: tubulin alpha chain-like [K07374]
  Tuba1a (117718493): tubulin alpha-1A chain [K07374]
  Tuba1b (117718494): tubulin alpha-1B chain [K07374]
  117718519: tubulin alpha-1C chain [K07374]
  Tubal3 (117714111): tubulin alpha chain-like 3 [K07374]

[Compounds on the reference map, across all species]
Calcium cation

[Related pathways]
  Adherens junction; Regulation of actin cytoskeleton
